One subsystem of Minicystis-rosea (paromita98/RECONSTRUCTION-OF-GENOME-SCALE-METABOLIC-MODEL), a genome-scale metabolic model of Minicystis rosea: 7 reactions and 10 genes.

1. Butanoyl-CoA:acetoacetate CoA-transferase, EC 2.8.3.9
   Butyryl-CoA + Acetoacetate <-> Acetoacetyl-CoA + Butyrate  (cytosol)
   Genes: NZ_CP016211_1_7473145_7472504

2. Acetyl-CoA:acetyl-CoA C-acetyltransferase, EC 2.3.1.16, 2.3.1.9
   2 Acetyl-CoA <-> CoA + Acetoacetyl-CoA  (cytosol)
   Genes: NZ_CP016211_1_11582027_11580825 or NZ_CP016211_1_11746248_11747453 or NZ_CP016211_1_11976313_11975165 or NZ_CP016211_1_12117659_12118888 or NZ_CP016211_1_13986125_13987357 or NZ_CP016211_1_3589610_3588408 or NZ_CP016211_1_3790429_3789248

3. Acetoacetate carboxy-lyase (acetone-forming), EC 4.1.1.4
   H+ + Acetoacetate -> CO2 + Acetone  (cytosol)

4. butanoyl-CoA:acetyl-CoA C-butanoyltransferase, EC 2.3.1.16, 2.3.1.9
   Acetyl-CoA + Butyryl-CoA <-> CoA + 3-Oxohexanoyl-CoA  (cytosol)
   Genes: NZ_CP016211_1_11582027_11580759 or NZ_CP016211_1_11746263_11747450

5. pyruvate ferredoxin oxidoreductase, EC 1.2.7.1, 1.2.7.2
   CO2 + H+ + Acetyl-CoA + 2 Reducedferredoxin <-> Pyruvate + CoA + 2 Oxidizedferredoxin  (cytosol)

6. PDH2, EC 1.2.7.1, 1.2.7.2
   Pyruvate + 2 H+ + CoA + FMN -> CO2 + Acetyl-CoA + FMNH2  (cytosol)

7. 2-oxobutanoate:ferredoxin 2-oxidoreductase (CoA-propionylating), EC 1.2.7.1, 1.2.7.2
   CoA + 2-Oxobutyrate + 2 Oxidizedferredoxin -> CO2 + H+ + Propionyl-CoA + 2 Reducedferredoxin  (cytosol)

Genes: NZ_CP016211_1_11582027_11580825, NZ_CP016211_1_11746248_11747453, NZ_CP016211_1_11976313_11975165, NZ_CP016211_1_12117659_12118888, NZ_CP016211_1_13986125_13987357, NZ_CP016211_1_3589610_3588408, NZ_CP016211_1_3790429_3789248, NZ_CP016211_1_11582027_11580759, NZ_CP016211_1_11746263_11747450, NZ_CP016211_1_7473145_7472504

Subsystem: pyruvate fermentation to acetone